One subsystem of Path2Models BMID000000140358, a genome-scale metabolic model of Xanthomonas campestris pv. vesicatoria (strain 85-10): 32 reactions and 48 genes.
The model assigns no subsystems; reactions are grouped by the KEGG pathway of their KEGG reaction, so a group may be only a fragment of its pathway. Arrows are two-way because the pipeline did not curate directions.

1. L-serine hydro-lyase [adding 1-C-(indol-3-yl)glycerol 3-phosphate; L-tryptophan and glyceraldehyde-3-phosphate-forming], EC 4.2.1.20
   H2O + D-glyceraldehyde 3-phosphate + L-tryptophan zwitterion ⇌ L-serine + (1S,2R)-1-C-(indol-3-yl)glycerol 3-phosphate(2-)  (intracellular)
   Genes: XCV2865 or XCV2869 or MetaCyc_GJF8_2957_MONOMER or MetaCyc_GJF8_2962_MONOMER
   KEGG R02722

2. (1S,2R)-1-C-(indol-3-yl)glycerol 3-phosphate D-glyceraldehyde-3-phosphate-lyase, EC 4.1.2.8, 4.2.1.20
   indole + D-glyceraldehyde 3-phosphate ⇌ (1S,2R)-1-C-(indol-3-yl)glycerol 3-phosphate(2-)  (intracellular)
   Genes: XCV2865 or MetaCyc_GJF8_2957_MONOMER or MetaCyc_GJF8_2962_MONOMER
   KEGG R02340

3. 1-(2-Carboxyphenylamino)-1-deoxy-D-ribulose-5-phosphate carboxy-lyase(cyclizing), EC 4.1.1.48
   H(+) + 1-(2-carboxylatophenylamino)-1-deoxy-D-ribulose 5-phosphate(3-) ⇌ CO(2) + H2O + (1S,2R)-1-C-(indol-3-yl)glycerol 3-phosphate(2-)  (intracellular)
   Genes: XCV0517 or MetaCyc_GJF8_525_MONOMER
   KEGG R03508

4. prephenate hydro-lyase (decarboxylating; phenylpyruvate-forming), EC 1.3.1.12, 4.2.1.51, 4.2.1.91
   H(+) + prephenate ⇌ CO(2) + H2O + keto-phenylpyruvate  (intracellular)
   Genes: XCV0653 or XCV1690 or MetaCyc_GJF8_1733_MONOMER
   KEGG R01373

5. L-arogenate hydro-lyase (decarboxylating; L-phenylalanine-forming), EC 4.2.1.51, 4.2.1.91
   H(+) + L-arogenate(1-) ⇌ CO(2) + H2O + L-phenylalanine  (intracellular)
   Genes: XCV0653 or XCV1690 or MetaCyc_GJF8_667_MONOMER
   KEGG R00691

6. Prephenate:NAD+ oxidoreductase(decarboxylating), EC 1.3.1.12, 1.3.1.43, 1.3.1.52
   prephenate + NAD(+) ⇌ NADH(2-) + CO(2) + 3-(4-hydroxyphenyl)pyruvate  (intracellular)
   Genes: XCV1567 or MetaCyc_GJF8_1609_MONOMER
   KEGG R01728

7. L-tyrosine:2-oxoglutarate aminotransferase, EC 2.6.1.1, 2.6.1.5, 2.6.1.57, 2.6.1.9
   2-oxoglutarate + L-tyrosine zwitterion ⇌ 3-(4-hydroxyphenyl)pyruvate + L-glutamate  (intracellular)
   Genes: XCV1667 or XCV1876 or XCV3538 or XCV0101
   KEGG R00734

8. Prephenate:NADP+ oxidoreductase(decarboxylating), EC 1.3.1.13, 1.3.1.43
   CO(2) + 3-(4-hydroxyphenyl)pyruvate + NADPH ⇌ NADP(+) + prephenate  (intracellular)
   Genes: XCV1567
   KEGG R01730

9. Shikimate:NADP+ 3-oxidoreductase, EC 1.1.1.25, 1.1.1.282
   H(+) + NADPH + 3-Dehydroshikimate ⇌ NADP(+) + shikimate  (intracellular)
   Genes: XCV4126 or MetaCyc_GJF8_4238_MONOMER
   KEGG R02413

10. ATP:shikimate 3-phosphotransferase, EC 2.7.1.71
   H(+) + 3-phosphoshikimate + ADP ⇌ ATP + shikimate  (intracellular)
   Genes: XCV3160 or MetaCyc_GJF8_3253_MONOMER
   KEGG R02412

11. Shikimate:pyrroloquinoline-quinone 3-oxidoreductase, EC 1.1.5.8, 1.1.99.25
   3-Dehydroshikimate + pyrroloquinoline quinol(3-) ⇌ pyrroloquinoline quinone + shikimate  (intracellular)
   Genes: XCV4126
   KEGG R02415

12. shikimate:NAD+ 3-oxidoreductase, EC 1.1.1.-, 1.1.1.25, 1.1.1.282
   H(+) + NADH(2-) + 3-Dehydroshikimate ⇌ shikimate + NAD(+)  (intracellular)
   Genes: XCV4126
   KEGG R06847

13. L-phenylalanine:NAD+ oxidoreductase (deaminating), EC 1.4.1.20, 1.4.1.9
   H2O + NAD(+) + L-phenylalanine ⇌ H(+) + NADH(2-) + NH4(+) + keto-phenylpyruvate  (intracellular)
   Genes: XCV0101 or XCV1667 or XCV1876 or XCV3538
   KEGG R00688

14. chorismate pyruvate-lyase (amino-accepting; anthranilate-forming), EC 4.1.3.27
   H(+) + anthranilate + H2O + pyruvate ⇌ NH4(+) + chorismate(2-)  (intracellular)
   Genes: XCV0505 or XCV0514 or XCV1149
   KEGG R00985

15. 5-O-(1-Carboxyvinyl)-3-phosphoshikimate phosphate-lyase (chorismate-forming), EC 4.2.3.5
   chorismate(2-) + phosphate ⇌ 5-O-(1-carboxylatovinyl)-3-phosphonatoshikimate  (intracellular)
   Genes: XCV2877 or MetaCyc_GJF8_2970_MONOMER
   KEGG R01714

16. Phosphoenolpyruvate:3-phosphoshikimate 5-O-(1-carboxyvinyl)-transferase, EC 2.5.1.19
   3-phosphoshikimate + phosphoenolpyruvate ⇌ 5-O-(1-carboxylatovinyl)-3-phosphonatoshikimate + phosphate  (intracellular)
   Genes: XCV1691 or MetaCyc_GJF8_1734_MONOMER
   KEGG R03460

17. Chorismate pyruvate-lyase (amino-accepting), EC 4.1.3.27
   H(+) + anthranilate + pyruvate + L-glutamate ⇌ chorismate(2-) + L-glutamine zwitterion  (intracellular)
   Genes: XCV0505 or XCV0514 or XCV1149 or MetaCyc_GJF8_513_MONOMER or MetaCyc_GJF8_522_MONOMER
   KEGG R00986

18. Chorismate pyruvatemutase, EC 5.4.99.5
   chorismate(2-) ⇌ prephenate  (intracellular)
   Genes: XCV1690 or XCV3765 or MetaCyc_GJF8_3868_MONOMER
   KEGG R01715

19. L-arogenate:2-oxoglutarate aminotransferase, EC 2.6.1.57, 2.6.1.78
   oxaloacetate + L-arogenate(1-) ⇌ L-aspartate(1-) + prephenate  (intracellular)
   Genes: XCV0101
   KEGG R01731

20. L-arogenate:2-oxoglutarate aminotransferase, EC 2.6.1.79
   2-oxoglutarate + L-arogenate(1-) ⇌ prephenate + L-glutamate  (intracellular)
   Genes: XCV0101 or MetaCyc_GJF8_700_MONOMER
   KEGG R07276

21. L-Phenylalanine:2-oxoglutarate aminotransferase, EC 2.6.1.1, 2.6.1.24, 2.6.1.42, 2.6.1.5, 2.6.1.57, 2.6.1.58, 2.6.1.60, 2.6.1.7, 2.6.1.9
   2-oxoglutarate + L-phenylalanine ⇌ keto-phenylpyruvate + L-glutamate  (intracellular)
   Genes: XCV0101 or XCV1667 or XCV1876 or XCV3538 or MetaCyc_GJF8_102_MONOMER or MetaCyc_GJF8_2598_MONOMER
   KEGG R00694

22. L-Phenylalanine:oxygen oxidoreductase (deaminating), EC 1.4.3.2
   H2O + dioxygen + L-phenylalanine ⇌ NH4(+) + keto-phenylpyruvate + hydrogen peroxide  (intracellular)
   Genes: XCV0101 or XCV1667 or XCV1876 or XCV3538
   KEGG R00689

23. L-Tyrosine:oxygen oxidoreductase (deaminating), EC 1.4.3.2
   H(+) + H2O + dioxygen + L-tyrosine zwitterion ⇌ H(+) + NH4(+) + 3-(4-hydroxyphenyl)pyruvate + hydrogen peroxide  (intracellular)
   Genes: XCV0101 or XCV1667 or XCV1876 or XCV3538
   KEGG R00729

24. L-tyrosine:pyruvate aminotransferase, EC 2.6.1.58
   pyruvate + L-tyrosine zwitterion ⇌ 3-(4-hydroxyphenyl)pyruvate + L-alanine zwitterion  (intracellular)
   Genes: XCV0101 or XCV1667 or XCV1876 or XCV3538
   KEGG R09254

25. L-phenylalanine:pyruvate aminotransferase, EC 2.6.1.58
   pyruvate + L-phenylalanine ⇌ keto-phenylpyruvate + L-alanine zwitterion  (intracellular)
   Genes: XCV0101 or XCV1667 or XCV1876 or XCV3538
   KEGG R00692

26. L-Phenylalanine,tetrahydrobiopterin:oxygen oxidoreductase (4-hydroxylating), EC 1.14.16.1
   5,6,7,8-tetrahydrobiopterin + dioxygen + L-phenylalanine ⇌ H2O + D-erythro-7,8-dihydrobiopterin + L-tyrosine zwitterion  (intracellular)
   Genes: XCV0157
   KEGG R01795

27. L-serine hydro-lyase (adding indole; L-tryptophan-forming), EC 4.2.1.122, 4.2.1.20
   H2O + L-tryptophan zwitterion ⇌ indole + L-serine  (intracellular)
   Genes: XCV2869 or XCV2865 or MetaCyc_GJF8_2957_MONOMER or MetaCyc_GJF8_2962_MONOMER
   KEGG R00674

28. Phosphoenolpyruvate:D-erythrose-4-phosphate C-(1-carboxyvinyl)transferase (phosphate hydrolysing, 2-carboxy-2-oxoethyl-forming), EC 2.5.1.54, 4.1.2.15
   H2O + D-erythrose 4-phosphate(2-) + phosphoenolpyruvate ⇌ 7-phospho-2-dehydro-3-deoxy-D-arabino-heptonate + phosphate  (intracellular)
   Genes: XCV0574 or XCV1028 or MetaCyc_GJF8_584_MONOMER or MetaCyc_GJF8_1048_MONOMER
   KEGG R01826

29. 2-Dehydro-3-deoxy-D-arabino-heptonate 7-phosphate phosphate-lyase (cyclyzing), EC 4.2.3.4, 4.6.1.3
   (-)-3-dehydroquinate + phosphate ⇌ 7-phospho-2-dehydro-3-deoxy-D-arabino-heptonate  (intracellular)
   Genes: XCV3161 or MetaCyc_GJF8_3254_MONOMER
   KEGG R03083

30. N-(5-Phospho-D-ribosyl)anthranilate:pyrophosphate phosphoribosyl-transferase, EC 2.4.2.18
   anthranilate + 5-phosphoribosyl diphosphate ⇌ diphosphate(3-) + N-(5-phosphonato-beta-D-ribosyl)anthranilate  (intracellular)
   Genes: XCV0516 or MetaCyc_GJF8_524_MONOMER
   KEGG R01073

31. N-(5-Phospho-beta-D-ribosyl)anthranilate ketol-isomerase, EC 5.3.1.24
   N-(5-phosphonato-beta-D-ribosyl)anthranilate ⇌ 1-(2-carboxylatophenylamino)-1-deoxy-D-ribulose 5-phosphate(3-)  (intracellular)
   Genes: XCV2871 or MetaCyc_GJF8_2964_MONOMER
   KEGG R03509

32. 3-Dehydroquinate hydro-lyase, EC 4.2.1.10
   H2O + 3-Dehydroshikimate ⇌ (-)-3-dehydroquinate  (intracellular)
   Genes: XCV0566 or XCV4302 or MetaCyc_GJF8_576_MONOMER
   KEGG R03084

Subsystem: Phenylalanine, tyrosine and tryptophan biosynthesis